Organism: Actinopolyspora saharensis. Proteins placed by automatic annotation (unreviewed entries).

Sub-pathway: S-adenosylmethioninamine from S-adenosyl-L-methionine
Step 1 of 1: adenosylmethionine decarboxylase (EC 4.1.1.50). Genes: speH (SAMN04489718_4206, A0A1H1H858)
  S-adenosyl-L-methionine + H(+) = S-adenosyl 3-(methylsulfanyl)propylamine + CO2 [RHEA:15981]

Pathway: S-adenosylmethioninamine biosynthesis (amine and polyamine biosynthesis) in Actinopolyspora saharensis.
